DNA replication - Stutzerimonas degradans
KEGG pathway sdeg03030
Organism: Stutzerimonas degradans (Prokaryotes > Bacteria > other Gammaproteobacteria > Stutzerimonas)
Derived from the reference map by orthology, which does not show that the pathway is active here.
Class: Genetic Information Processing > Replication and repair

[Genes]
* GOM96_12195: 3'-5' exonuclease [K02342; EC 2.7.7.7]
* dnaQ (GOM96_02415): DNA polymerase III subunit epsilon [K02342; EC 2.7.7.7]
* dnaE (GOM96_17745): DNA polymerase III subunit alpha [K02337; EC 2.7.7.7]
* GOM96_02205: DNA polymerase III subunit gamma/tau [K02343; EC 2.7.7.7]
* GOM96_05050: DNA polymerase III subunit delta' [K02341; EC 2.7.7.7]
* GOM96_08075: DNA polymerase III subunit delta [K02340; EC 2.7.7.7]
* GOM96_16360: DNA polymerase III subunit chi [K02339; EC 2.7.7.7]
* dnaN (GOM96_10470): DNA polymerase III subunit beta [K02338; EC 2.7.7.7]
* dnaB (GOM96_07680): replicative DNA helicase [K02314; EC 5.6.2.3]
* GOM96_12805: DNA primase [K02316; EC 2.7.7.101]
* ssb (GOM96_13320): single-stranded DNA-binding protein [K03111]
* rnhA (GOM96_02420): ribonuclease HI [K03469; EC 3.1.26.4]
* rnhB (GOM96_17740): ribonuclease HII [K03470; EC 3.1.26.4]
* polA (GOM96_10700): DNA polymerase I [K02335; EC 2.7.7.7]
* ligB (GOM96_12055): NAD-dependent DNA ligase LigB [K01972; EC 6.5.1.2]
* ligA (GOM96_00460): NAD-dependent DNA ligase LigA [K01972; EC 6.5.1.2]
